Organism: Secale cereale
Source: MapMan bin assignment (PLAZA 5.0)

Genes assigned to this bin (9):
GWHGASIY007256, GWHGASIY014300, GWHGASIY021163, GWHGASIY041796, GWHGASIY041795, GWHGASIY021162, GWHGASIY007252, GWHGASIY013094, GWHGASIY041790

MapMan bin: Nucleotide metabolism > pyrimidines > phosphotransfers > uridylate kinase
Identifier: 6.2.3.1
Parent bin: Nucleotide metabolism > pyrimidines > phosphotransfers
